Gut microbiome atlas model msp_0812: Sulfur metabolism
Organism: unclassified Lachnospiraceae (metagenomic species pangenome msp_0812)
4 reactions.
The model file names no subsystems; reactions are grouped by the subsystem or pathway that their identifiers have in BiGG, VMH, KEGG or MetaCyc, so a group may be only a fragment of its pathway.

reaction | equation | compartment | EC | gene rule | PMID
3'-Phospho-5'-adenylyl sulfate 3'(2')-phosphohydrolase | H2O + 3-phosphoadenylylsulfate → Phosphate + H+ + APS | cytosol | 3.1.3.7 | - | -
Sulfur:oxygen oxidoreductase | H2O + O2 + S → H+ + Sulfite | cytosol | 1.13.11.18 | - | -
Sulfite:oxygen oxidoreductase | H2O + O2 + Sulfite → H2O2 + Sulfate + H+ | cytosol | 1.8.3.1 | - | -
hydrogen-sulfide:NADP+ oxidoreductase | 3 NADPH + 4 H+ + Sulfite → 3 H2O + 3 NADP + H2S | cytosol | 1.8.1.2, 1.8.2.2 | - | -